A KEGG organism pathway
Organism: Pseudophryne corroboree (corroboree frog) (Eukaryotes > Animals > Amphibians > Anura)
Genes are placed on KEGG's reference pathway by orthology. The organism may not use every step.

[Reactions]
* Retinal => Retinoate. Retinal + NAD+ + H2O <=> Retinoate + NADH + H+ (R02123, EC 1.2.1.36). Catalysed by retinal dehydrogenase: ALDH1A1 (134895954), ALDH1A3 (134931862), ALDH1A2 (134932098).
* Retinoate => all-trans-Retinoyl-beta-glucuronide. Retinoate + UDP-glucuronate <=> all-trans-Retinoyl-beta-glucuronide + UDP (R02902, EC 2.4.1.17). Catalysed by glucuronosyltransferase: 134911739.
* Retinoate => all-trans-18-Hydroxyretinoic acid. Retinoate + [Reduced NADPH---hemoprotein reductase] + Oxygen <=> all-trans-18-Hydroxyretinoic acid + [Oxidized NADPH---hemoprotein reductase] + H2O (R08390, EC 1.14.14.-). Catalysed by cytochrome P450 family 26 subfamily B: 134929685.
* Retinoate => all-trans-4-Hydroxyretinoic acid. Retinoate + [Reduced NADPH---hemoprotein reductase] + Oxygen <=> all-trans-4-Hydroxyretinoic acid + [Oxidized NADPH---hemoprotein reductase] + H2O (R08392, EC 1.14.14.-). Catalysed by cytochrome P450 family 26 subfamily B: 134929685.
* Retinal => Retinoate. Retinal + Oxygen + H2O <=> Retinoate + Hydrogen peroxide (R02125, EC 1.2.3.1). Catalysed by aldehyde oxidase: 134944339.
* 9-cis-Retinal => 9-cis-Retinoic acid. 9-cis-Retinal + Oxygen + H2O <=> 9-cis-Retinoic acid + Hydrogen peroxide (R08384, EC 1.2.3.1). Catalysed by aldehyde oxidase: 134944339.
* 9-cis-Retinal => 9-cis-Retinoic acid. 9-cis-Retinal + NAD+ + H2O <=> 9-cis-Retinoic acid + NADH + H+ (R08385, EC 1.2.1.36). Catalysed by retinal dehydrogenase: ALDH1A1, ALDH1A3, ALDH1A2.
* Retinol <=> Retinal. Retinol + NAD+ <=> Retinal + NADH + H+ (R02124, EC 1.1.1.1, 1.1.1.105). Catalysed by S-(hydroxymethyl)glutathione dehydrogenase / alcohol dehydrogenase: 134910121; alcohol dehydrogenase 4: 134910127; dehydrogenase/reductase SDR family member 7C: DHRS7C (135056047).
* Retinol <=> Retinal. Retinol + NADP+ <=> Retinal + NADPH + H+ (R08379, EC 1.1.1.-). Catalysed by retinol dehydrogenase 8: RDH8 (134936457), 134956840.
* Retinyl ester => 11-cis-Retinol. Retinyl ester + H2O <=> 11-cis-Retinol + Fatty acid (R08388, EC 3.1.1.64). Catalysed by retinoid isomerohydrolase / lutein isomerase: RPE65 (134957317).

Name of this pathway: Retinol metabolism - Pseudophryne corroboree (corroboree frog)
KEGG pathway pcob00830
Class: Metabolism > Metabolism of cofactors and vitamins
